Ether lipid metabolism - Nasonia vitripennis (jewel wasp)
KEGG pathway nvi00565
Organism: Nasonia vitripennis (jewel wasp) (Eukaryotes > Animals > Insects > Hymenoptera)
Derived from the reference map by orthology, which does not show that the pathway is active here.
Class: Metabolism > Lipid metabolism

[Reactions]
* 1-(1-Alkenyl)-sn-glycero-3-phosphocholine => sn-Glycero-3-phosphocholine. 1-(1-Alkenyl)-sn-glycero-3-phosphocholine + H2O <=> Aldehyde + sn-Glycero-3-phosphocholine (R02745, EC 3.3.2.2). Catalysed by alkenylglycerophosphocholine hydrolase: 100114211.
* sn-Glycero-3-phosphoethanolamine => 1-(1-Alkenyl)-sn-glycero-3-phosphoethanolamine. 1-(1-Alkenyl)-sn-glycero-3-phosphoethanolamine + H2O <=> Aldehyde + sn-Glycero-3-phosphoethanolamine (R03415, EC 3.3.2.2). Catalysed by alkenylglycerophosphocholine hydrolase: 100114211.
* O-1-Alk-1-enyl-2-acyl-sn-glycero-3-phosphoethanolamine => 1-(1-Alkenyl)-sn-glycero-3-phosphoethanolamine. O-1-Alk-1-enyl-2-acyl-sn-glycero-3-phosphoethanolamine + H2O <=> 1-(1-Alkenyl)-sn-glycero-3-phosphoethanolamine + Carboxylate (R07379, EC 3.1.1.4). Catalysed by secretory phospholipase A2: GXIVsPLA2 (100116717), 100117598, GIIIspla2 (100117899), 100118491; phospholipase B1, membrane-associated: 100121946; calcium-independent phospholipase A2: 100121363.
* 1-(1-Alkenyl)-sn-glycero-3-phosphoethanolamine => 1-(1-Alkenyl)-sn-glycero-3-phosphate. 1-(1-Alkenyl)-sn-glycero-3-phosphoethanolamine + H2O <=> 1-(1-Alkenyl)-sn-glycero-3-phosphate + Ethanolamine (R07388, EC 3.1.4.39). Catalysed by lysophospholipase D: 100123837.
* O-1-Alk-1-enyl-2-acyl-sn-glycero-3-phosphoethanolamine <=> 1-Alkenyl-2-acylglycerol. O-1-Alk-1-enyl-2-acyl-sn-glycero-3-phosphoethanolamine + CMP <=> 1-Alkenyl-2-acylglycerol + CDP-ethanolamine (R07384, EC 2.7.8.1). Catalysed by ethanolaminephosphotransferase: 100114778; choline/ethanolamine phosphotransferase: bbc (100118853).
* O-1-Alk-1-enyl-2-acyl-sn-glycero-3-phosphoethanolamine => 2-Acyl-1-(1-alkenyl)-sn-glycero-3-phosphate. O-1-Alk-1-enyl-2-acyl-sn-glycero-3-phosphoethanolamine + H2O <=> 2-Acyl-1-(1-alkenyl)-sn-glycero-3-phosphate + Ethanolamine (R07385, EC 3.1.4.4). Catalysed by phospholipase D1/2: Pld (100123116).
* 1-Alkyl-2-acetyl-sn-glycerol => 2-Acetyl-1-alkyl-sn-glycero-3-phosphocholine. CDP-choline + 1-Alkyl-2-acetyl-sn-glycerol <=> CMP + 2-Acetyl-1-alkyl-sn-glycero-3-phosphocholine (R04321, EC 2.7.8.2). Catalysed by choline/ethanolamine phosphotransferase: bbc.
* 2-Acetyl-1-alkyl-sn-glycero-3-phosphocholine => 1-Organyl-2-lyso-sn-glycero-3-phosphocholine. 2-Acetyl-1-alkyl-sn-glycero-3-phosphocholine + H2O <=> 1-Organyl-2-lyso-sn-glycero-3-phosphocholine + Acetate (R04452, EC 3.1.1.47). Catalysed by platelet-activating factor acetylhydrolase IB subunit alpha: Lis-1 (100113798).
* 1-Organyl-2-lyso-sn-glycero-3-phosphocholine => 2-Acetyl-1-alkyl-sn-glycero-3-phosphocholine. Acetyl-CoA + 1-Organyl-2-lyso-sn-glycero-3-phosphocholine <=> CoA + 2-Acetyl-1-alkyl-sn-glycero-3-phosphocholine (R03437, EC 2.3.1.67). Catalysed by lysophosphatidylcholine acyltransferase / lyso-PAF acetyltransferase: LPCAT (100120270).
* 1-Organyl-2-lyso-sn-glycero-3-phosphocholine => 1-Radyl-2-acyl-sn-glycero-3-phosphocholine. Acyl-CoA + 1-Organyl-2-lyso-sn-glycero-3-phosphocholine <=> CoA + 1-Radyl-2-acyl-sn-glycero-3-phosphocholine (R03438, EC 2.3.1.23). Catalysed by lysophosphatidylcholine acyltransferase / lyso-PAF acetyltransferase: LPCAT.
* 1-Radyl-2-acyl-sn-glycero-3-phosphocholine => 1-Organyl-2-lyso-sn-glycero-3-phosphocholine. 1-Radyl-2-acyl-sn-glycero-3-phosphocholine + H2O <=> 1-Organyl-2-lyso-sn-glycero-3-phosphocholine + Carboxylate (R07387, EC 3.1.1.4). Catalysed by secretory phospholipase A2: GXIVsPLA2, 100117598, GIIIspla2, 100118491; phospholipase B1, membrane-associated: 100121946; calcium-independent phospholipase A2: 100121363.
* 2-Acyl-1-alkyl-sn-glycero-3-phosphate => 1-Alkyl-2-acylglycerol. 2-Acyl-1-alkyl-sn-glycero-3-phosphate + H2O <=> 1-Alkyl-2-acylglycerol + Orthophosphate (R04162, EC 3.1.3.4). Catalysed by phospholipid phosphatase: wun (100121847), 100122193.
* 1-Alkyl-2-acylglycerol => 1-Alkyl-2-acylglycerophosphoethanolamine. CDP-ethanolamine + 1-Alkyl-2-acylglycerol <=> CMP + 1-Alkyl-2-acylglycerophosphoethanolamine (R06364, EC 2.7.8.1). Catalysed by ethanolaminephosphotransferase: 100114778; choline/ethanolamine phosphotransferase: bbc.
* 1-Alkyl-2-acylglycerophosphoethanolamine => O-1-Alk-1-enyl-2-acyl-sn-glycero-3-phosphoethanolamine. 1-Alkyl-2-acylglycerophosphoethanolamine + 2 Ferrocytochrome b5 + Oxygen + 2 H+ <=> O-1-Alk-1-enyl-2-acyl-sn-glycero-3-phosphoethanolamine + 2 Ferricytochrome b5 + 2 H2O (R04571, EC 1.14.19.77). Catalysed by plasmanylethanolamine desaturase: Kua (100120491).
* 1-Alkyl-2-acylglycerol => 1-Radyl-2-acyl-sn-glycero-3-phosphocholine. 1-Alkyl-2-acylglycerol + CDP-choline <=> 1-Radyl-2-acyl-sn-glycero-3-phosphocholine + CMP (R07389, EC 2.7.8.2). Catalysed by choline/ethanolamine phosphotransferase: bbc.
* Acylglycerone phosphate => O-Alkylglycerone phosphate. Acylglycerone phosphate + Long-chain alcohol <=> O-Alkylglycerone phosphate + Long-chain acid anion (R04311, EC 2.5.1.26). Catalysed by alkyldihydroxyacetonephosphate synthase: Agps (100115142).
